N-acetylmuramate degradation in Chitinophaga ginsengisegetis

Class: Amino-sugar metabolism. Proteins placed by automatic annotation (unreviewed entries).

Member: N-acetylmuramic acid 6-phosphate etherase (EC 4.2.1.126). Genes: murQ (SAMN05660461_3165, A0A1T5NZZ4)
  N-acetyl-D-muramate 6-phosphate + H2O = N-acetyl-D-glucosamine 6-phosphate + (R)-lactate [RHEA:26410]
